Peptidyl-diphthamide biosynthesis in Manacus vitellinus

Class: Protein modification. Proteins placed by automatic annotation (unreviewed entries).

Member: diphthine--ammonia ligase (EC 6.3.1.14). Genes: N305_01147 (A0A093PZU5)
  diphthine-[translation elongation factor 2] + NH4(+) + ATP = diphthamide-[translation elongation factor 2] + AMP + diphosphate + H(+) [RHEA:19753]
Member: diphthine methyl ester synthase (EC 2.1.1.314). Genes: N305_02683 (A0A093PZH4)
  2-[(3S)-amino-3-carboxypropyl]-L-histidyl-[translation elongation factor 2] + 4 S-adenosyl-L-methionine = diphthine methyl ester-[translation elongation factor 2] + 4 S-adenosyl-L-homocysteine + 3 H(+) [RHEA:42652]
